# Pinene, camphor and geraniol degradation - Moraxella nasibovis
KEGG pathway mnj00907
Organism: Moraxella nasibovis (Prokaryotes > Bacteria > other Gammaproteobacteria > Moraxella)
Projected from a reference pathway through KEGG orthologs, so not all of it need apply to this organism.
Class: Metabolism > Metabolism of terpenoids and polyketides

Reactions:
  7-Methyl-3-oxo-6-octenoyl-CoA => 5-Methylhex-4-enoyl-CoA. 7-Methyl-3-oxo-6-octenoyl-CoA + CoA <=> 5-Methylhex-4-enoyl-CoA + Acetyl-CoA (R08091, EC 2.3.1.16). Catalysed by acetyl-CoA acyltransferase: fadA (LU290_00450).
  (2E)-5-Methylhexa-2,4-dienoyl-CoA => 3-Hydroxy-5-methylhex-4-enoyl-CoA. (2E)-5-Methylhexa-2,4-dienoyl-CoA + H2O <=> 3-Hydroxy-5-methylhex-4-enoyl-CoA (R08093, EC 4.2.1.17). Catalysed by 3-hydroxyacyl-CoA dehydrogenase / enoyl-CoA hydratase / 3-hydroxybutyryl-CoA epimerase / enoyl-CoA isomerase: fadB (LU290_00445).
  3-Hydroxy-5-methylhex-4-enoyl-CoA => 5-Methyl-3-oxo-4-hexenoyl-CoA. 3-Hydroxy-5-methylhex-4-enoyl-CoA + NAD+ <=> 5-Methyl-3-oxo-4-hexenoyl-CoA + NADH + H+ (R08094, EC 1.1.1.35). Catalysed by 3-hydroxyacyl-CoA dehydrogenase / enoyl-CoA hydratase / 3-hydroxybutyryl-CoA epimerase / enoyl-CoA isomerase: fadB.
  5-Methyl-3-oxo-4-hexenoyl-CoA => 3-Methylcrotonyl-CoA. 5-Methyl-3-oxo-4-hexenoyl-CoA + CoA <=> 3-Methylcrotonyl-CoA + Acetyl-CoA (R08095, EC 2.3.1.16). Catalysed by acetyl-CoA acyltransferase: fadA.
  cis-2-Methyl-5-isopropylhexa-2,5-dienoyl-CoA => 3-Hydroxy-2,6-dimethyl-5-methylene-heptanoyl-CoA. cis-2-Methyl-5-isopropylhexa-2,5-dienoyl-CoA + H2O <=> 3-Hydroxy-2,6-dimethyl-5-methylene-heptanoyl-CoA (R06411, EC 4.2.1.17). Catalysed by 3-hydroxyacyl-CoA dehydrogenase / enoyl-CoA hydratase / 3-hydroxybutyryl-CoA epimerase / enoyl-CoA isomerase: fadB.
  trans-2-Methyl-5-isopropylhexa-2,5-dienoyl-CoA => 3-Hydroxy-2,6-dimethyl-5-methylene-heptanoyl-CoA. trans-2-Methyl-5-isopropylhexa-2,5-dienoyl-CoA + H2O <=> 3-Hydroxy-2,6-dimethyl-5-methylene-heptanoyl-CoA (R06412, EC 4.2.1.17). Catalysed by 3-hydroxyacyl-CoA dehydrogenase / enoyl-CoA hydratase / 3-hydroxybutyryl-CoA epimerase / enoyl-CoA isomerase: fadB.
